A KEGG organism pathway
Organism: Vollenhovia emeryi (Eukaryotes > Animals > Insects > Hymenoptera)
The steps and any description are KEGG's general ones. This genome's genes are matched to them by orthology.

## Reaction sequence 1
(1) 3-Phospho-D-glycerate <=> 3-Phosphonooxypyruvate. 3-Phospho-D-glycerate + NAD+ <=> 3-Phosphonooxypyruvate + NADH + H+ (R01513, EC 1.1.1.95). Catalysed by D-3-phosphoglycerate dehydrogenase / 2-oxoglutarate reductase: 105569437.
(2) 3-Phosphonooxypyruvate <=> O-Phospho-L-serine. O-Phospho-L-serine + 2-Oxoglutarate <=> 3-Phosphonooxypyruvate + L-Glutamate (R04173, EC 2.6.1.52). Catalysed by phosphoserine aminotransferase: 105567282.
(3) O-Phospho-L-serine => L-Serine. O-Phospho-L-serine + H2O <=> L-Serine + Orthophosphate (R00582, EC 3.1.3.3). Catalysed by phosphoserine phosphatase: aay (105556992).

## Reaction sequence 2
(1) Choline => Betaine aldehyde. Choline + Acceptor <=> Betaine aldehyde + Reduced acceptor (R01025, EC 1.1.99.1). Catalysed by choline dehydrogenase: 105561871.
(2) Betaine aldehyde => Betaine. Betaine aldehyde + NAD+ + H2O <=> Betaine + NADH + 2 H+ (R02565, EC 1.2.1.8). Catalysed by aldehyde dehydrogenase family 7 member A1: Aldh7A1 (105566549). Alternatively: Betaine aldehyde + NADP+ + H2O <=> Betaine + NADPH + 2 H+ (R02566, EC 1.2.1.8). Catalysed by aldehyde dehydrogenase family 7 member A1: Aldh7A1.

## Reaction sequence 3
(1) Glycine + Lipoylprotein <=> [Protein]-S8-aminomethyldihydrolipoyllysine + CO2 (R03425, EC 1.4.4.2). Catalysed by glycine cleavage system P protein (glycine dehydrogenase): 105569487.
(2) [Protein]-S8-aminomethyldihydrolipoyllysine + Tetrahydrofolate <=> Dihydrolipoylprotein + 5,10-Methylenetetrahydrofolate + Ammonia (R04125, EC 2.1.2.10). Catalysed by glycine cleavage system T protein (aminomethyltransferase): 105563198.
(3) Dihydrolipoylprotein => Lipoylprotein. Dihydrolipoylprotein + NAD+ <=> Lipoylprotein + NADH + H+ (R03815, EC 1.8.1.4). Catalysed by dihydrolipoyl dehydrogenase: 105558479, 105563690.
(4) From the substrate of step 2: Glycine + Tetrahydrofolate => Ammonia + 5,10-Methylenetetrahydrofolate. Glycine + Tetrahydrofolate + NAD+ <=> 5,10-Methylenetetrahydrofolate + Ammonia + CO2 + NADH + H+ (R01221, EC 1.4.1.27). Catalysed by glycine cleavage system P protein (glycine dehydrogenase): 105569487; dihydrolipoyl dehydrogenase: 105558479, 105563690; glycine cleavage system T protein (aminomethyltransferase): 105563198; glycine cleavage system H protein: ppl (105567319).

## Reaction sequence 4
(1) L-Serine + L-Homocysteine => L-Cystathionine. L-Serine + L-Homocysteine <=> L-Cystathionine + H2O (R01290, EC 4.2.1.22). Catalysed by cystathionine beta-synthase: Cbs (105564237).
(2) L-Cystathionine <=> L-Cysteine. L-Cystathionine + H2O <=> L-Cysteine + Ammonia + 2-Oxobutanoate (R01001, EC 4.4.1.1). Catalysed by cystathionine gamma-lyase: Cth (105560809).

## Further reactions
4-Phospho-L-aspartate => L-Aspartate 4-semialdehyde. L-Aspartate 4-semialdehyde + Orthophosphate + NADP+ <=> 4-Phospho-L-aspartate + NADPH + H+ (R02291, EC 1.2.1.11). Catalysed by aspartate-semialdehyde dehydrogenase: 105558488.
Glycine <=> L-Serine. 5,10-Methylenetetrahydrofolate + Glycine + H2O <=> Tetrahydrofolate + L-Serine (R00945, EC 2.1.2.1). Catalysed by glycine hydroxymethyltransferase: Shmt (105565627).
L-Serine => Pyruvate. L-Serine <=> Pyruvate + Ammonia (R00220, EC 4.3.1.19). Catalysed by threonine dehydratase: 105559092.
Sarcosine => Glycine. Sarcosine + Tetrahydrofolate + Electron-transferring flavoprotein <=> Glycine + 5,10-Methylenetetrahydrofolate + Reduced electron-transferring flavoprotein (R00611, EC 1.5.8.3). Catalysed by sarcosine dehydrogenase: 105569751.
L-Threonine <=> Glycine. L-Threonine <=> Glycine + Acetaldehyde (R00751, EC 4.1.2.48). Catalysed by threonine aldolase: 105570187.
Glycine => Glyoxylate. Glycine + H2O + Oxygen <=> Glyoxylate + Ammonia + Hydrogen peroxide (R00366, EC 1.4.3.3). Catalysed by D-amino-acid oxidase: Daao2 (105564605).
Glycine <=> Sarcosine. S-Adenosyl-L-methionine + Glycine <=> S-Adenosyl-L-homocysteine + Sarcosine (R00367, EC 2.1.1.20). Catalysed by glycine N-methyltransferase: Gnmt (105561988).
Glycine <=> L-2-Amino-3-oxobutanoic acid. Acetyl-CoA + Glycine <=> CoA + L-2-Amino-3-oxobutanoic acid (R00371, EC 2.3.1.29). Catalysed by glycine C-acetyltransferase: Gcat (105557807).
Glycine <=> Glyoxylate. Glycine + 2-Oxoglutarate <=> Glyoxylate + L-Glutamate (R00372, EC 2.6.1.44). Catalysed by alanine-glyoxylate transaminase / serine-glyoxylate transaminase / serine-pyruvate transaminase: Agxt (105567020).
Glycine => 5-Aminolevulinate. Succinyl-CoA + Glycine <=> 5-Aminolevulinate + CoA + CO2 (R00830, EC 2.3.1.37). Catalysed by 5-aminolevulinate synthase: Alas (105568350).
Glycine <=> L-Allothreonine. L-Allothreonine <=> Glycine + Acetaldehyde (R06171, EC 4.1.2.48). Catalysed by threonine aldolase: 105570187.
L-Threonine => 2-Oxobutanoate. L-Threonine <=> 2-Oxobutanoate + Ammonia (R00996, EC 4.3.1.19). Catalysed by threonine dehydratase: 105559092.
L-Threonine => L-2-Amino-3-oxobutanoic acid. L-Threonine + NAD+ <=> L-2-Amino-3-oxobutanoic acid + NADH + H+ (R01465, EC 1.1.1.103). Catalysed by threonine 3-dehydrogenase: Tdh (105565064).
L-Serine <=> Hydroxypyruvate. L-Serine + Pyruvate <=> Hydroxypyruvate + L-Alanine (R00585, EC 2.6.1.51). Catalysed by alanine-glyoxylate transaminase / serine-glyoxylate transaminase / serine-pyruvate transaminase: Agxt.
L-Serine <=> Glycine. L-Serine + Glyoxylate <=> Hydroxypyruvate + Glycine (R00588, EC 2.6.1.45). Catalysed by alanine-glyoxylate transaminase / serine-glyoxylate transaminase / serine-pyruvate transaminase: Agxt.
L-Serine => L-Cysteine. L-Serine + Hydrogen sulfide <=> L-Cysteine + H2O (R00891, EC 4.2.1.22). Catalysed by cystathionine beta-synthase: Cbs.
D-Glycerate <=> Hydroxypyruvate. D-Glycerate + NAD+ <=> Hydroxypyruvate + NADH + H+ (R01388, EC 1.1.1.81). Catalysed by glyoxylate/hydroxypyruvate reductase: 105560625, 105569191.
D-Glycerate <=> Hydroxypyruvate. D-Glycerate + NADP+ <=> Hydroxypyruvate + NADPH + H+ (R01392, EC 1.1.1.79, 1.1.1.81). Catalysed by glyoxylate/hydroxypyruvate reductase: 105560625, 105569191.
D-Glycerate => 2-Phospho-D-glycerate. D-Glycerate + ATP <=> 2-Phospho-D-glycerate + ADP (R08572, EC 2.7.1.165). Catalysed by glycerate 2-kinase: 105562011, 105567810.
2-Phospho-D-glycerate <=> 3-Phospho-D-glycerate (R01518, EC 5.4.2.11). Catalysed by 2,3-bisphosphoglycerate-dependent phosphoglycerate mutase: 105570813.

This pathway is Glycine, serine and threonine metabolism - Vollenhovia emeryi.
KEGG pathway vem00260
Class: Metabolism > Amino acid metabolism

Serine is derived from 3-phospho-D-glycerate, an intermediate of glycolysis, and glycine is derived from serine. Threonine is an essential amino acid, which animals cannot synthesize. In bacteria and plants, threonine is derived from aspartate.

## Modules complete in this genome
Serine biosynthesis, glycerate-3P => serine (M00020)
Cysteine biosynthesis, homocysteine + serine => cysteine (M00338)
Betaine biosynthesis, choline => betaine (M00555)
Glycine cleavage system (M00621)
